Pathway: Focal adhesion - Gekko japonicus (Schlegel's Japanese gecko)
KEGG pathway gja04510
Organism: Gekko japonicus (Schlegel's Japanese gecko) (Eukaryotes > Animals > Reptiles > Squamata)
Genes are placed on KEGG's reference pathway by orthology. The organism may not use every step.
Class: Cellular Processes > Cellular community - eukaryotes

Cell-matrix adhesions play essential roles in important biological processes including cell motility, cell proliferation, cell differentiation, regulation of gene expression and cell survival. At the cell-extracellular matrix contact points, specialized structures are formed and termed focal adhesions, where bundles of actin filaments are anchored to transmembrane receptors of the integrin family through a multi-molecular complex of junctional plaque proteins. Some of the constituents of focal adhesions participate in the structural link between membrane receptors and the actin cytoskeleton, while others are signalling molecules, including different protein kinases and phosphatases, their substrates, and various adapter proteins. Integrin signaling is dependent upon the non-receptor tyrosine kinase activities of the FAK and src proteins as well as the adaptor protein functions of FAK, src and Shc to initiate downstream signaling events. These signalling events culminate in reorganization of the actin cytoskeleton; a prerequisite for changes in cell shape and motility, and gene expression. Similar morphological alterations and modulation of gene expression are initiated by the binding of growth factors to their respective receptors, emphasizing the considerable crosstalk between adhesion- and growth factor-mediated signalling.

[Interactions and regulation (reference wiring, genes placed by orthology)]
- RASGRF1 activates RHOA/107106083 [RHOA]/107124777 [RHOA].
- RHOA/107106083 [RHOA]/107124777 [RHOA] activates DIAPH1, ROCK1/ROCK2 and PIP5K1B/PIP5K1C/PIP5K1A.
- ROCK1/ROCK2 phosphorylates MYL2 group (MYL2, MYL5, MYL7, MYL9, MYL10, MYL11, 107118014 [MYL12]).
- ROCK1/ROCK2 inhibits PPP1CC group (PPP1CC, PPP1CB, PPP1R12A, PPP1R12C) by phosphorylation.
- MYL2 group activates ACTG1/107106287 [ACTB_G1]/107117852 [ACTB_G1].
- PPP1CC group inhibits MYL2 group by dephosphorylation.
- DIAPH1 acts indirectly on ACTG1/107106287 [ACTB_G1]/107117852 [ACTB_G1].
- PIP5K1B/PIP5K1C/PIP5K1A is linked to VCL and ACTG1/107106287 [ACTB_G1]/107117852 [ACTB_G1] via 1-Phosphatidyl-D-myo-inositol 4,5-bisphosphate.
- VCL binds ACTN4/ACTN1, TLN2/107120248 [TLN] and ACTG1/107106287 [ACTB_G1]/107117852 [ACTB_G1].
- TLN2/107120248 [TLN] binds the complex of ITGB1 group (ITGB1, ITGB4, ITGB5, ITGB6, ITGB7, ITGB8, 107109989 [ITGB3], 107112937 [ITGB3]) + ITGA1 group (ITGA1, ITGA2, ITGA3, ITGA4, ITGA5, ITGA6, ITGAV, ITGA7, ITGA8, ITGA9, ITGA10, ITGA11).
- ACTN4/ACTN1 binds the complex of ITGB1 group + ITGA1 group.
- VWF group (VWF, THBS1, THBS2, THBS4, THBS3, COMP, LAMC1, LAMB1, LAMA1, LAMA2, FN1, COL1A1, COL1A2, COL4A2, COL4A5, COL4A3, COL4A4, COL6A3, COL6A2, COL6A1, COL9A1, COL9A2, LAMA3, LAMA5, LAMA4, LAMB2, LAMB3, LAMC3, CHAD, RELN, SPP1, VTN, TNXB, TNR, TNN, TNC, IBSP, 107120677 [COL2A], 107109155 [COL4A], 107120742 [COL4A], 107123435 [COL6A], 107119587 [LAMB2], 107112886 [LAMC2]) activates the complex of ITGB1 group + ITGA1 group.
- 107124864 [FLNA]/107124877 [FLNA]/107110009 [FLNB] binds the complex of ITGB1 group + ITGA1 group.
- ZYX binds ACTN4/ACTN1 and ACTG1/107106287 [ACTB_G1]/107117852 [ACTB_G1].
- EMP2 binds ITGB1 group.
- ITGB1 group binds CAV1/CAV2/107107655 [CAV3] and PRKCG/107106337 [PRKCB].
- ITGB1 group activates SRC.
- CAV1/CAV2/107107655 [CAV3] activates FGR/FYN.
- FGR/FYN activates SHC1 group (SHC1, SHC2, SHC3, SHC4) by phosphorylation.
- SHC1 group activates GRB2.
- GRB2 activates SOS1/107122628 [SOS].
- SOS1/107122628 [SOS] activates HRAS.
- HRAS activates PIK3CD group (PIK3CD, PIK3CB, PIK3CA, PIK3R1, PIK3R3, PIK3R2, 107118085 [PIK3CA_B_D]) and RAF1.
- PIK3CD group is linked to ILK, PDPK1, AKT2/AKT1/107121519 [AKT] and VAV2 group (VAV2, VAV3, VAV1, 107119936 [VAV]) via Phosphatidylinositol-3,4,5-trisphosphate.
- PDPK1 phosphorylates AKT2/AKT1/107121519 [AKT].
- AKT2/AKT1/107121519 [AKT] inhibits GSK3B by phosphorylation.
- GSK3B inhibits CTNNB1 by phosphorylation.
- CTNNB1 induces expression of CCND1/CCND2/CCND3.
- ILK binds PXN.
- ILK phosphorylates AKT2/AKT1/107121519 [AKT].
- PXN binds the complex of ITGB1 group + ITGA1 group, VCL and PARVA.
- PXN acts indirectly on ACTG1/107106287 [ACTB_G1]/107117852 [ACTB_G1].
- PARVA binds the complex of ITGB1 group + ITGA1 group, ILK and ACTG1/107106287 [ACTB_G1]/107117852 [ACTB_G1].
- VAV2 group activates RAC1/RAC2/RAC3.
- RAC1/RAC2/RAC3 activates PAK1 group (PAK1, PAK2, PAK3, PAK5, PAK6, 107116363 [PAK4]).
- RAC1/RAC2/RAC3 acts indirectly on MAPK9/107114224 [JNK]/107119264 [JNK] (phosphorylation).
- RAC1/RAC2/RAC3 indirectly activates ACTG1/107106287 [ACTB_G1]/107117852 [ACTB_G1].
- PAK1 group phosphorylates RAF1 and MAP2K1.
- PAK1 group inhibits MYLK3/MYLK/107106205 [MYLK] by phosphorylation.
- MYLK3/MYLK/107106205 [MYLK] activates MYL2 group by phosphorylation.
- RAF1 phosphorylates MAP2K1.
- RAF1 inhibits BAD by phosphorylation.
- MAP2K1 phosphorylates MAPK1/MAPK3.
- MAP2K1 inhibits BAD by phosphorylation.
- MAPK1/MAPK3 phosphorylates ELK1 and 107108130 [BCL2].
- ELK1 induces expression of CCND1/CCND2/CCND3 and XIAP/107108361 [BIRC2_3]/107125246 [BIRC2_3].
- MAPK9/107114224 [JNK]/107119264 [JNK] phosphorylates JUN.
- JUN induces expression of CCND1/CCND2/CCND3.
- SRC phosphorylates ARHGAP35/ARHGAP5.
- ARHGAP35/ARHGAP5 inhibits RHOA/107106083 [RHOA]/107124777 [RHOA].
- CAPN2 inhibits TLN2/107120248 [TLN].
- PTEN/107121111 [PTEN] inhibits Phosphatidylinositol-3,4,5-trisphosphate by dephosphorylation.
- Phosphatidylinositol-3,4,5-trisphosphate activates ILK, PDPK1 and AKT2/AKT1/107121519 [AKT].
- CDC42 activates PAK1 group.
- CDC42 indirectly activates ACTG1/107106287 [ACTB_G1]/107117852 [ACTB_G1] and RAC1/RAC2/RAC3.
- BCAR1 activates CRKL/CRK/107117460 [CRK].
- CRKL/CRK/107117460 [CRK] activates 107106401 [DOCK1]/107106402 [DOCK1], RAPGEF1 and PXN.
- RAPGEF1 activates RAP1A/RAP1B.
- RAP1A/RAP1B activates MAPK9/107114224 [JNK]/107119264 [JNK] and BRAF.
- BRAF phosphorylates MAP2K1.
- 107106401 [DOCK1]/107106402 [DOCK1] activates RAC1/RAC2/RAC3.
- EGF group (EGF, PDGFA, PDGFB, VEGFA, VEGFB, PGF, VEGFD, VEGFC, PDGFD, PDGFC, IGF1, HGF, 107125835 [PGF]) activates EGFR group (EGFR, PDGFRA, ERBB2, IGF1R, FLT1, FLT4, MET, 107121841 [FLT1]).
- EGFR group activates SHC1 group and PIK3CD group.
- EMP1 binds EGFR group.

[Genes]
- FLT1 (107105448): fms related tyrosine kinase 1 [K05096; EC 2.7.10.1]
- CTNNB1 (107105520): catenin beta 1 [K02105]
- RAP1B (107105721): RAP1B, member of RAS oncogene family [K07836]
- ITGA9 (107105731): integrin subunit alpha 9 [K06585]
- PIP5K1B (107105814): phosphatidylinositol-4-phosphate 5-kinase type 1 beta [K00889; EC 2.7.1.68]
- ITGA7 (107105864): integrin subunit alpha 7 [K06583]
- ITGA4 (107106004): integrin subunit alpha 4 [K06483]
- PDGFRA (107106036): platelet derived growth factor receptor alpha [K04363; EC 2.7.10.1]
- 107106083: Ras homolog gene family, member A [K04513]
- 107106205: myosin light chain kinase 3-like [K00907; EC 2.7.11.18]
- PDPK1 (107106228): 3-phosphoinositide dependent protein kinase 1 [K06276; EC 2.7.11.1]
- MYL11 (107106266): myosin light chain, phosphorylatable, fast skeletal muscle [K12758]
- 107106287: actin, cytoplasmic 1-like [K05692]
- ITGB5 (107106324): integrin subunit beta 5 [K06588]
- 107106337: protein kinase C beta type-like [K19662; EC 2.7.11.13]
- PAK3 (107106346): p21 (RAC1) activated kinase 3 [K05733; EC 2.7.11.1]
- 107106401: dedicator of cytokinesis protein 1 [K13708]
- 107106402: dedicator of cytokinesis protein 1 [K13708]
- VAV2 (107106561): vav guanine nucleotide exchange factor 2 [K05730]
- THBS2 (107106668): thrombospondin 2 [K04659]
- ACTN4 (107106834): actinin alpha 4 [K05699]
- ITGA6 (107107039): integrin subunit alpha 6 [K06485]
- RHOA (107107158): ras homolog family member A [K04513]
- TNXB (107107308): tenascin XB [K06252]
- AKT2 (107107366): AKT serine/threonine kinase 2 [K04456; EC 2.7.11.1]
- PIK3CD (107107376): phosphatidylinositol-4,5-bisphosphate 3-kinase catalytic subunit delta [K00922; EC 2.7.1.153]
- 107107655: caveolin 3 [K12959]
- MYL10 (107107690): myosin light chain 10 [K12756]
- BCAR1 (107107898): BCAR1, Cas family scaffolding protein [K05726]
- 107108130: apoptosis regulator Bcl-2 [K02161]
- VWF (107108141): von Willebrand factor [K03900]
- AKT1 (107108180): AKT serine/threonine kinase 1 [K04456; EC 2.7.11.1]
- LAMB3 (107108297): laminin subunit beta 3 [K06244]
- ACTG1 (107108307): actin gamma 1 [K05692]
- 107108361: baculoviral IAP repeat-containing protein 2/3 [K16060]
- CRKL (107108519): CRK like proto-oncogene, adaptor protein [K04438]
- SHC3 (107108634): SHC adaptor protein 3 [K17448]
- BRAF (107108795): B-Raf proto-oncogene, serine/threonine kinase [K04365; EC 2.7.11.1]
- MYLK3 (107108885): myosin light chain kinase 3 [K00907; EC 2.7.11.18]
- PIK3R1 (107108905): phosphoinositide-3-kinase regulatory subunit 1 [K02649]
- LAMC3 (107108926): laminin subunit gamma 3 [K06247]
- VAV3 (107109021): vav guanine nucleotide exchange factor 3 [K05730]
- 107109155: collagen type IV alpha [K06237]
- EMP2 (107109324): epithelial membrane protein 2 [K26256]
- GSK3B (107109342): glycogen synthase kinase 3 beta [K03083; EC 2.7.11.26]
- SRC (107109696): SRC proto-oncogene, non-receptor tyrosine kinase [K05704; EC 2.7.10.2]
- 107109989: integrin beta 3 [K06493]
- 107110009: filamin-B [K27392]
- GRB2 (107110018): growth factor receptor bound protein 2 [K04364]
- CHAD (107110029): chondroadherin [K06248]
- ITGA10 (107110085): integrin subunit alpha 10 [K06586]
- FLT4 (107110308): fms related tyrosine kinase 4 [K05097; EC 2.7.10.1]
- DIAPH1 (107110352): diaphanous related formin 1 [K05740]
- CCND2 (107110411): cyclin D2 [K10151]
- SHC2 (107110440): SHC adaptor protein 2 [K17447]
- HGF (107110492): hepatocyte growth factor [K05460]
- PIK3CB (107110507): phosphatidylinositol-4,5-bisphosphate 3-kinase catalytic subunit beta [K00922; EC 2.7.1.153]
- SPP1 (107110534): secreted phosphoprotein 1 [K06250]
- IBSP (107110536): integrin binding sialoprotein [K06253]
- PIK3CA (107110982): phosphatidylinositol-4,5-bisphosphate 3-kinase catalytic subunit alpha [K00922; EC 2.7.1.153]
- COL9A1 (107111651): collagen type IX alpha 1 chain [K08131]
- LAMA4 (107111673): laminin subunit alpha 4 [K06241]
- JUN (107111867): Jun proto-oncogene, AP-1 transcription factor subunit [K04448]
- VAV1 (107112000): vav guanine nucleotide exchange factor 1 [K05730]
- HRAS (107112057): HRas proto-oncogene, GTPase [K02833]
- PPP1CC (107112146): protein phosphatase 1 catalytic subunit gamma [K06269; EC 3.1.3.16]
- MYL2 (107112184): myosin light chain 2 [K10351]
- ACTN1 (107112209): actinin alpha 1 [K05699]
- RAP1A (107112269): RAP1A, member of RAS oncogene family [K04353]
- MYL9 (107112280): myosin light chain 9 [K12755]
- COL1A1 (107112523): collagen type I alpha 1 chain [K06236]
- ITGA3 (107112527): integrin subunit alpha 3 [K06482]
- LAMA1 (107112746): laminin subunit alpha 1 [K05637]
- COL6A3 (107112804): collagen type VI alpha 3 chain [K06238]
- 107112886: laminin, gamma 2 [K06246]
- 107112937: integrin beta 3 [K06493]
- PRKCG (107113125): protein kinase C gamma [K19663; EC 2.7.11.13]
- ITGB4 (107113186): integrin subunit beta 4 [K06525]
- VCL (107113229): vinculin [K05700]
- ITGA11 (107113280): integrin subunit alpha 11 [K06587]
- COL4A2 (107113382): collagen type IV alpha 2 chain [K06237]
- RELN (107113702): reelin [K06249; EC 3.4.21.-]
- CAV2 (107113782): caveolin 2 [K12958]
- CAV1 (107113790): caveolin 1 [K06278]
- ARHGAP5 (107113823): Rho GTPase activating protein 5 [K13709]
- PPP1R12A (107113829): protein phosphatase 1 regulatory subunit 12A [K06270]
- MYLK (107113908): myosin light chain kinase [K00907; EC 2.7.11.18]
- PAK2 (107113978): p21 (RAC1) activated kinase 2 [K04410; EC 2.7.11.1]
- RAPGEF1 (107113979): Rap guanine nucleotide exchange factor 1 [K06277]
- COL4A5 (107114009): collagen type IV alpha 5 chain [K06237]
- 107114224: mitogen-activated protein kinase 10 [K04440; EC 2.7.11.24]
- COL6A2 (107114270): collagen type VI alpha 2 chain [K06238]
- MET (107114504): MET proto-oncogene, receptor tyrosine kinase [K05099; EC 2.7.10.1]
- ERBB2 (107114744): erb-b2 receptor tyrosine kinase 2 [K05083; EC 2.7.10.1]
- ROCK2 (107114818): Rho associated coiled-coil containing protein kinase 2 [K17388; EC 2.7.11.39]
- LAMA2 (107115141): laminin subunit alpha 2 [K05637]
- VEGFB (107115192): vascular endothelial growth factor B [K16858]
- BAD (107115197): BCL2 associated agonist of cell death [K02158]
- MAPK1 (107115252): mitogen-activated protein kinase 1 [K04371; EC 2.7.11.24]
- THBS4 (107115485): thrombospondin 4 [K04659]
- PDGFA (107115509): platelet derived growth factor subunit A [K04359]
- ELK1 (107115547): ELK1, ETS transcription factor [K04375]
- VEGFD (107115841): vascular endothelial growth factor D [K05449]
- TNR (107115942): tenascin R [K06252]
- TNN (107115943): tenascin N [K06252]
- COL4A3 (107115995): collagen type IV alpha 3 chain [K06237]
- COL4A4 (107115996): collagen type IV alpha 4 chain [K06237]
- SOS1 (107116186): SOS Ras/Rac guanine nucleotide exchange factor 1 [K03099]
- 107116363: serine/threonine-protein kinase PAK 4-like [K05734; EC 2.7.11.1]
- FGR (107116654): FGR proto-oncogene, Src family tyrosine kinase [K05703; EC 2.7.10.2]
- CDC42 (107116700): cell division cycle 42 [K04393]
- ILK (107116953): integrin linked kinase [K06272; EC 2.7.11.1]
- ITGA1 (107116961): integrin subunit alpha 1 [K06480]
- ITGA2 (107116970): integrin subunit alpha 2 [K06481]
- THBS3 (107117080): thrombospondin 3 [K04659]
- SHC1 (107117081): SHC adaptor protein 1 [K06279]
- PDGFB (107117132): platelet derived growth factor subunit B [K17386]
- MYL5 (107117236): myosin light chain 5 [K12753]
- MYL7 (107117400): myosin light chain 7 [K12754]
- MAPK3 (107117455): mitogen-activated protein kinase 3 [K04371; EC 2.7.11.24]
- 107117460: C-crk adapter molecule crk [K04438]
- 107117852: actin, cytoplasmic type 5 [K05692]
- COL1A2 (107118003): collagen type I alpha 2 chain [K06236]
- TLN2 (107118010): talin 2 [K06271]
- 107118014: myosin regulatory light chain 12 [K12757]
- RAF1 (107118023): Raf-1 proto-oncogene, serine/threonine kinase [K04366; EC 2.7.11.1]
- 107118085: phosphatidylinositol 4,5-bisphosphate 3-kinase catalytic subunit alpha isoform-like [K00922; EC 2.7.1.153]
- RAC3 (107118111): ras-related C3 botulinum toxin substrate 3 (rho family, small GTP binding protein Rac3) [K07861]
- PIP5K1C (107118282): phosphatidylinositol-4-phosphate 5-kinase type 1 gamma [K00889; EC 2.7.1.68]
- PGF (107118328): placental growth factor [K16859]
- PAK1 (107118386): p21 (RAC1) activated kinase 1 [K04409; EC 2.7.11.1]
- LAMA3 (107118414): laminin subunit alpha 3 [K06240]
- FYN (107118444): FYN proto-oncogene, Src family tyrosine kinase [K05703; EC 2.7.10.2]
- ITGB7 (107118966): integrin subunit beta 7 [K06590]
- ITGA5 (107119049): integrin subunit alpha 5 [K06484]
- CCND3 (107119188): cyclin D3 [K10152]
- EGFR (107119225): epidermal growth factor receptor [K04361; EC 2.7.10.1]
- 107119264: mitogen-activated protein kinase 8 [K04440; EC 2.7.11.24]
- CRK (107119408): CRK proto-oncogene, adaptor protein [K04438]
- VTN (107119426): vitronectin [K06251]
- PIK3R3 (107119473): phosphoinositide-3-kinase regulatory subunit 3 [K02649]
- 107119587: laminin, beta 2 [K06243]
- LAMB2 (107119588): laminin subunit beta 2 [K06243]
- PAK6 (107119643): p21 (RAC1) activated kinase 6 [K05735; EC 2.7.11.1]
- THBS1 (107119648): thrombospondin 1 [K16857]
- LAMB1 (107119904): laminin subunit beta 1 [K05636]
- 107119936: guanine nucleotide exchange factor VAV [K05730]
- IGF1 (107119991): insulin like growth factor 1 [K05459]
- PTEN (107120016): phosphatase and tensin homolog [K01110; EC 3.1.3.16, 3.1.3.48, 3.1.3.67]
- RAC2 (107120055): ras-related C3 botulinum toxin substrate 2 (rho family, small GTP binding protein Rac2) [K07860]
- 107120248: talin [K06271]
- ROCK1 (107120578): Rho associated coiled-coil containing protein kinase 1 [K04514; EC 2.7.11.39]
- 107120677: collagen type II alpha [K19719]
- COL6A1 (107120736): collagen type VI alpha 1 chain [K06238]
- 107120742: collagen type IV alpha [K06237]
- EMP1 (107120767): epithelial membrane protein 1 [K26255]
- ITGA8 (107120962): integrin subunit alpha 8 [K06584]
- LAMC1 (107121047): laminin subunit gamma 1 [K05635]
- 107121111: phosphatidylinositol 3,4,5-trisphosphate 3-phosphatase and dual-specificity protein phosphatase PTEN [K01110; EC 3.1.3.16, 3.1.3.48, 3.1.3.67]
- FN1 (107121182): fibronectin 1 [K05717]
- MAP2K1 (107121194): mitogen-activated protein kinase kinase 1 [K04368; EC 2.7.12.2]
- COL9A2 (107121214): collagen type IX alpha 2 chain [K08131]
- ARHGAP35 (107121227): Rho GTPase activating protein 35 [K05732]
- CCND1 (107121511): cyclin D1 [K04503]
- 107121519: RAC-gamma serine/threonine-protein kinase [K04456; EC 2.7.11.1]
- PIP5K1A (107121582): phosphatidylinositol-4-phosphate 5-kinase type 1 alpha [K00889; EC 2.7.1.68]
- IGF1R (107121607): insulin like growth factor 1 receptor [K05087; EC 2.7.10.1]
- CAPN2 (107121636): calpain 2 [K03853; EC 3.4.22.53]
- PIK3R2 (107121678): phosphoinositide-3-kinase regulatory subunit 2 [K02649]
- ITGAV (107121779): integrin subunit alpha V [K06487]
- 107121841: vascular endothelial growth factor receptor kdr-like [K05096; EC 2.7.10.1]
- PXN (107122298): paxillin [K05760]
- TNC (107122469): tenascin C [K06252]
- LAMA5 (107122549): laminin subunit alpha 5 [K06240]
- 107122628: son of sevenless [K03099]
- EGF (107122699): epidermal growth factor [K04357]
- RAC1 (107123053): ras-related C3 botulinum toxin substrate 1 (rho family, small GTP binding protein Rac1) [K04392]
- ITGB8 (107123057): integrin subunit beta 8 [K06591]
- 107123435: collagen type VI alpha [K06238]
- PARVA (107123469): parvin alpha [K06275]
- XIAP (107123686): X-linked inhibitor of apoptosis [K04725; EC 2.3.2.27]
- MAPK9 (107123710): mitogen-activated protein kinase 9 [K04440; EC 2.7.11.24]
- PAK5 (107123895): p21 (RAC1) activated kinase 5 [K05736; EC 2.7.11.1]
- SHC4 (107124453): SHC adaptor protein 4 [K17449]
- PPP1CB (107124492): protein phosphatase 1 catalytic subunit beta [K06269; EC 3.1.3.16]
- ZYX (107124632): zyxin [K06273]
- 107124777: Ras homolog gene family, member A [K04513]
- VEGFC (107124817): vascular endothelial growth factor C [K05449]
- 107124864: filamin-A [K04437]
- 107124877: filamin-A [K04437]
- 107125246: baculoviral IAP repeat-containing protein 2/3 [K16060]
- RASGRF1 (107125445): Ras protein specific guanine nucleotide releasing factor 1 [K04349]
- ITGB1 (107125566): integrin subunit beta 1 [K05719]
- PPP1R12C (107125719): protein phosphatase 1 regulatory subunit 12C [K17457]
- VEGFA (107125774): vascular endothelial growth factor A [K05448]
- COMP (107125775): cartilage oligomeric matrix protein [K04659]
- 107125835: placenta growth factor [K16859]
- ITGB6 (107126129): integrin subunit beta 6 [K06589]
- PDGFD (107126145): platelet derived growth factor D [K05450]
- PDGFC (107126248): platelet derived growth factor C [K05450]

[Compounds on the reference map, across all species]
1-Phosphatidyl-D-myo-inositol 4,5-bisphosphate; Phosphatidylinositol-3,4,5-trisphosphate

[Related pathways]
- MAPK signaling pathway; Cytokine-cytokine receptor interaction; Phosphatidylinositol signaling system; Cell cycle; Wnt signaling pathway; ECM-receptor interaction; Regulation of actin cytoskeleton
